A KEGG organism pathway
Organism: Tenacibaculum jejuense (Prokaryotes > Bacteria > Bacteroidota > Tenacibaculum)
The steps and any description are KEGG's general ones. This genome's genes are matched to them by orthology.

[Reaction sequence 1 (genes listed for only part of it)]
(1) L-Aspartate => 4-Phospho-L-aspartate. ATP + L-Aspartate <=> ADP + 4-Phospho-L-aspartate (R00480, EC 2.7.2.4). Catalysed by aspartate kinase: lysC (TJEJU_3823); bifunctional aspartokinase / homoserine dehydrogenase 1: TJEJU_2478, metXL (TJEJU_3533).
(2) 4-Phospho-L-aspartate => L-Aspartate 4-semialdehyde. L-Aspartate 4-semialdehyde + Orthophosphate + NADP+ <=> 4-Phospho-L-aspartate + NADPH + H+ (R02291, EC 1.2.1.11). Catalysed by aspartate-semialdehyde dehydrogenase: asdA (TJEJU_1915).
(3) L-Aspartate 4-semialdehyde <=> L-Homoserine. L-Homoserine + NAD+ <=> L-Aspartate 4-semialdehyde + NADH + H+ (R01773, EC 1.1.1.3). Catalysed by bifunctional aspartokinase / homoserine dehydrogenase 1: TJEJU_2478, metXL. Alternatively: L-Homoserine + NADP+ <=> L-Aspartate 4-semialdehyde + NADPH + H+ (R01775, EC 1.1.1.3). Catalysed by bifunctional aspartokinase / homoserine dehydrogenase 1: TJEJU_2478, metXL.
(4) L-Homoserine <=> O-Succinyl-L-homoserine. Reaction R01777. No gene is listed for this step.
(5) O-Succinyl-L-homoserine => L-Cystathionine. Reaction R03260. No gene is listed for this step.
(6) From the product of step 3: L-Homoserine => O-Phospho-L-homoserine. ATP + L-Homoserine <=> ADP + O-Phospho-L-homoserine (R01771, EC 2.7.1.39). Catalysed by homoserine kinase: thrB (TJEJU_2479).
(7) O-Phospho-L-homoserine => L-Cystathionine. Reaction R13363. No gene is listed for this step.
(8) L-Cystathionine => L-Homocysteine. L-Cystathionine + H2O <=> L-Homocysteine + Ammonia + Pyruvate (R01286, EC 4.4.1.13). Catalysed by cysteine-S-conjugate beta-lyase: TJEJU_2816, metC (TJEJU_3828).
(9) L-Homocysteine => L-Methionine. 5-Methyltetrahydrofolate + L-Homocysteine <=> Tetrahydrofolate + L-Methionine (R00946, EC 2.1.1.13). Catalysed by 5-methyltetrahydrofolate--homocysteine methyltransferase: metHb (TJEJU_3514), metHa2 (TJEJU_3516), metHa1 (TJEJU_3517).

[Reaction sequence 2 (genes listed for only part of it)]
(1) L-Methionine => S-Adenosyl-L-methionine. Orthophosphate + Diphosphate + S-Adenosyl-L-methionine <=> ATP + L-Methionine + H2O (R00177, EC 2.5.1.6). Catalysed by S-adenosylmethionine synthetase: metK (TJEJU_3670).
(2) S-Adenosyl-L-methionine => S-Adenosyl-L-homocysteine. Reaction R04858. No gene is listed for this step.
(3) S-Adenosyl-L-homocysteine => L-Homocysteine. S-Adenosyl-L-homocysteine + H2O <=> Adenosine + L-Homocysteine (R00192, EC 3.13.2.1). Catalysed by adenosylhomocysteinase: ahcY (TJEJU_0813).
(4) L-Serine + L-Homocysteine => L-Cystathionine. L-Serine + L-Homocysteine <=> L-Cystathionine + H2O (R01290, EC 4.2.1.22). Catalysed by cystathionine beta-synthase: TJEJU_2628, cysK (TJEJU_2685).

[Further reactions]
  S-Adenosyl-L-methionine => S-Adenosylmethioninamine. S-Adenosyl-L-methionine + H+ <=> S-Adenosylmethioninamine + CO2 (R00178, EC 4.1.1.50). Catalysed by S-adenosylmethionine decarboxylase: speH (TJEJU_2371).
  S-Adenosylmethioninamine => 5'-Methylthioadenosine. S-Adenosylmethioninamine + Putrescine <=> 5'-Methylthioadenosine + Spermidine (R01920, EC 2.5.1.16). Catalysed by spermidine synthase: speE (TJEJU_2370).
  L-Serine <=> O-Acetyl-L-serine. L-Serine + Acetyl-CoA <=> O-Acetyl-L-serine + CoA (R00586, EC 2.3.1.30). Catalysed by serine O-acetyltransferase: cysE (TJEJU_3519).
  L-Methionine => Methanethiol. L-Methionine + H2O <=> Methanethiol + Ammonia + 2-Oxobutanoate (R00654, EC 4.4.1.11). Catalysed by methionine-gamma-lyase: TJEJU_0850.
  Methanethiol => L-Methionine. O-Acetyl-L-homoserine + Methanethiol <=> L-Methionine + Acetate (R00651, EC 2.5.1.49). Catalysed by O-acetylhomoserine (thiol)-lyase: metY (TJEJU_3534).
  O-Acetyl-L-homoserine => L-Homocysteine. O-Acetyl-L-homoserine + Hydrogen sulfide <=> L-Homocysteine + Acetate (R01287, EC 2.5.1.49). Catalysed by O-acetylhomoserine (thiol)-lyase: metY.
  O-Acetyl-L-homoserine => L-Homocysteine. O-Acetyl-L-homoserine + Thiosulfate + Thioredoxin + H+ <=> L-Homocysteine + Sulfite + Thioredoxin disulfide + Acetate (R02026). Catalysed by O-acetylhomoserine (thiol)-lyase: metY.
  2-Oxobutanoate <=> (S)-2-Aminobutanoate. (S)-2-Aminobutanoate + 2-Oxoglutarate <=> 2-Oxobutanoate + L-Glutamate (R10991, EC 2.6.1.42). Catalysed by branched-chain amino acid aminotransferase: ilvE (TJEJU_2791), TJEJU_3658.
  O-Succinyl-L-homoserine => L-Homocysteine. O-Succinyl-L-homoserine + Hydrogen sulfide <=> L-Homocysteine + Succinate (R01288, EC 2.5.1.-). Catalysed by O-succinylhomoserine sulfhydrylase: TJEJU_3531.
  L-Cysteine <=> Pyruvate. L-Cysteine + H2O <=> Hydrogen sulfide + Pyruvate + Ammonia (R00782, EC 4.4.1.13). Catalysed by cysteine-S-conjugate beta-lyase: TJEJU_2816, metC.
  3-Sulfino-L-alanine => 3-Sulfinylpyruvate. 3-Sulfino-L-alanine + 2-Oxoglutarate <=> 3-Sulfinylpyruvate + L-Glutamate (R02619, EC 2.6.1.1). Catalysed by aspartate aminotransferase: aspC2 (TJEJU_2613), aspC (TJEJU_3740).
  Mercaptopyruvate => Pyruvate. Mercaptopyruvate + Thioredoxin <=> Hydrogen sulfide + Pyruvate + Thioredoxin disulfide (R03105, EC 2.8.1.2). Catalysed by thiosulfate/3-mercaptopyruvate sulfurtransferase: TJEJU_2724.
  L-Cysteine <=> Mercaptopyruvate. L-Cysteine + 2-Oxoglutarate <=> Mercaptopyruvate + Glutamate (R00896, EC 2.6.1.1). Catalysed by aspartate aminotransferase: aspC2, aspC.
  L-Cysteate <=> 3-Sulfopyruvate. L-Cysteate + 2-Oxoglutarate <=> 3-Sulfopyruvate + L-Glutamate (R02433, EC 2.6.1.1). Catalysed by aspartate aminotransferase: aspC2, aspC.
  L-Cystine => Thiocysteine. L-Cystine + H2O <=> Pyruvate + Ammonia + Thiocysteine (R02408, EC 4.4.1.13). Catalysed by cysteine-S-conjugate beta-lyase: TJEJU_2816, metC.
  L-Serine => Dehydroalanine. L-Serine <=> Dehydroalanine + H2O (R00590, EC 4.3.1.17). Catalysed by L-serine dehydratase: sdaA (TJEJU_1329).
  O-Phospho-L-serine <=> 3-Phosphonooxypyruvate. O-Phospho-L-serine + 2-Oxoglutarate <=> 3-Phosphonooxypyruvate + L-Glutamate (R04173, EC 2.6.1.52). Catalysed by phosphoserine aminotransferase: serC (TJEJU_2224).
  3-Phosphonooxypyruvate <=> 3-Phospho-D-glycerate. 3-Phospho-D-glycerate + NAD+ <=> 3-Phosphonooxypyruvate + NADH + H+ (R01513, EC 1.1.1.95). Catalysed by D-3-phosphoglycerate dehydrogenase / 2-oxoglutarate reductase: serBA (TJEJU_1401), serA (TJEJU_2225), TJEJU_3808.
  O-Acetyl-L-serine => S-Sulfo-L-cysteine. O-Acetyl-L-serine + Thiosulfate <=> S-Sulfo-L-cysteine + Acetate (R03132, EC 2.5.1.144). Catalysed by S-sulfo-L-cysteine synthase (O-acetyl-L-serine-dependent): cysM (TJEJU_3518).
  L-Methionine S-oxide => L-Methionine. L-Methionine + Thioredoxin disulfide + H2O <=> L-Methionine S-oxide + Thioredoxin (R02025, EC 1.8.4.14). Catalysed by L-methionine (R)-S-oxide reductase: TJEJU_1033.
  (2R)-3-Sulfolactate <=> 3-Sulfopyruvate. (2R)-3-Sulfolactate + NAD+ <=> 3-Sulfopyruvate + NADH + H+ (R07136, EC 1.1.1.37). Catalysed by malate dehydrogenase: mdh (TJEJU_3166).

This pathway is Cysteine and methionine metabolism - Tenacibaculum jejuense.
KEGG pathway tje00270
Class: Metabolism > Amino acid metabolism
